Reactions specific to the complex N-glycan synthesis pathway

Organism: Caenorhabditis elegans
Source: Reactome R-CEL-975578

Inferred computationally, by protein orthology, from the curated human pathway; names of forms and residue numbers follow that pathway's proteins.

Parent pathway: N-glycan antennae elongation in the medial/trans-Golgi

Steps, following the curated links (steps without a link are placed after those that make their inputs):

(1) Trimming of mannoses on the alpha1,6 arm by MAN2A1
Inputs: (GlcNAc)3 (Man)5 (Asn)1
Outputs: 2 Man + (GlcNAc)3 (Man)3 (Asn)1
Location: Golgi lumen
Catalyst: MAN2:Zn2+ [Golgi membrane], mannosyl-oligosaccharide 1,3-1,6-alpha-mannosidase activity (EC 3.2.1.114)
Where:
  (GlcNAc)3 (Man)5 (Asn)1 = N(4)-{beta-D-GlcNAc-(1->2)-alpha-D-Man-(1->3)-[alpha-D-Man-(1->3)-[alpha-D-Man-(1->6)]-alpha-D-Man-(1->6)]-beta-D-Man-(1->4)-beta-D-GlcNAc-(1->4)-beta-D-GlcNAc}-Asn residue
  Man = D-mannopyranose
  (GlcNAc)3 (Man)3 (Asn)1 = N(4)-{beta-D-GlcNAc-(1->2)-alpha-D-Man-(1->3)-[alpha-D-Man-(1->6)]-beta-D-Man-(1->4)-beta-D-GlcNAc-(1->4)-beta-D-GlcNAc}-Asn residue
  MAN2:Zn2+ = any of MAN2A1:Zn2+, MAN2A2:Zn2+
  MAN2A1:Zn2+ = complex of aman-2, Zn2+
  MAN2A2:Zn2+ = complex of Zn2+, Homologues of MAN2A2
  Homologues of MAN2A2 = any of aman-3, aman-2
PMID: 8524845, 17466984, 16754854
Leads to: step 2

(2) Addition of a GlcNAc on the alpha 1,4 branch by MGAT2
Inputs: (GlcNAc)3 (Man)3 (Asn)1 + UDP-GlcNAc
Outputs: (GlcNAc)4 (Man)3 (Asn)1 + UDP
Location: Golgi lumen
Catalyst: MGAT2 (gly-20) [Golgi membrane], alpha-1,6-mannosylglycoprotein 2-beta-N-acetylglucosaminyltransferase activity (EC 2.4.1.143)
Where:
  UDP-GlcNAc = UDP-N-acetyl-alpha-D-glucosamine(2-)
  (GlcNAc)4 (Man)3 (Asn)1 = N(4)-{beta-D-GlcNAc-(1->2)-alpha-D-Man-(1->3)-[beta-D-GlcNAc-(1->2)-alpha-D-Man-(1->6)]-beta-D-Man-(1->4)-beta-D-GlcNAcl-(1->4)-beta-D-GlcNAc}-Asn residue
PMID: 12417412, 8808595, 7635144

(3) FUT8 transfers fucosyl group from GDP-Fuc to GlcNAc of NGP
Inputs: NGP + GDP-Fuc
Outputs: GDP + NGP:1,6-GlcNAc
Location: Golgi lumen
Catalyst: fut-8 [Golgi membrane], glycoprotein 6-alpha-L-fucosyltransferase activity (EC 2.4.1.68)
Where:
  NGP = N-glycan
  GDP-Fuc = GDP-beta-L-fucose(2-)
PMID: 10814706, 9949196, 10343104
Follows, from another pathway: SLC35C1 transports GDP-Fuc from cytosol to Golgi lumen (in GDP-fucose biosynthesis)
Leads to: step 4

(4) FUCA1 hydrolyses NGP:1,6-GlcNAc
Inputs: H2O + NGP:1,6-GlcNAc
Outputs: NGP + L-fucose
Location: lysosomal lumen
Catalyst: FUCA1 tetramer, alpha-L-fucosidase activity (EC 3.2.1.51)
Where:
  L-fucose = L-fucopyranose
  FUCA1 tetramer = complex of 4 FUCA1 (W03G11.3)
PMID: 17175120, 10094192

(5) FUT3 transfers L-fucose to Gal1,3GlcNAc
Inputs: Gal1,3GlcNAc group + GDP-Fuc
Outputs: GDP + Gal1,3Fuc1,4GlcNAc group
Location: Golgi lumen
Catalyst: Homologues of FUT3 [Golgi membrane], 3-galactosyl-N-acetylglucosaminide 4-alpha-L-fucosyltransferase activity (EC 2.4.1.65)
Where:
  Gal1,3GlcNAc group = beta-D-galactosyl-(1->3)-N-acetyl-D-glucosaminyl group
  Gal1,3Fuc1,4GlcNAc group = beta-D-galactosyl-(1->3)-[alpha-L-fucosyl-(1->4)]-N-acetyl-D-glucosaminyl group
  Homologues of FUT3 = any of FUT3 (T05A7.13), FUT3 (F53A2.11), fut-1, fut-3, FUT3 (F10E7.1), FUT3 (F53C3.11)
PMID: 7650030
Follows, from another pathway: SLC35C1 transports GDP-Fuc from cytosol to Golgi lumen (in GDP-fucose biosynthesis)

Members (11): F10E7.1, F53A2.11, F53C3.11, T05A7.13, W03G11.3, aman-2, aman-3, fut-1, fut-3, fut-8, gly-20